# Chromatin organisation > histone modifications > histone deacetylation > HD1 histone deacetylase family > class-III histone deacetylase

Organism: Ostreococcus lucimarinus
Source: MapMan bin assignment (Mercator4 X4, Ensembl Plants 39)

Genes assigned to this bin (2):
- HDA3502 (hypothetical protein)
- HDA3508 (hypothetical protein)

Identifier: 12.3.2.1.3
Parent bin: Chromatin organisation > histone modifications > histone deacetylation > HD1 histone deacetylase family
